Organism: Punctularia strigosozonata HHB-11173 SS5. Proteins placed by automatic annotation (unreviewed entries).

Sub-pathway: N(2)-acetyl-L-ornithine from L-glutamate
Step 2 of 4: acetylglutamate kinase (EC 2.7.2.8). Genes: PUNSTDRAFT_138376 (R7S5M3)
  N-acetyl-L-glutamate + ATP = N-acetyl-L-glutamyl 5-phosphate + ADP [RHEA:14629]

Pathway: L-arginine biosynthesis (amino-acid biosynthesis) in Punctularia strigosozonata HHB-11173 SS5.
